Organism: Motiliproteus coralliicola. Proteins placed by automatic annotation (unreviewed entries).

Sub-pathway: L-valine from pyruvate
Step 1 of 4: acetolactate synthase (EC 2.2.1.6). Genes: DV711_17845 (A0A369WCY2), DV711_17850 (A0A369WGB7)
  2 pyruvate + H(+) = (2S)-2-acetolactate + CO2 [RHEA:25249]
Step 2 of 4: ketol-acid reductoisomerase (NADP(+)) (EC 1.1.1.86); ketol-acid reductoisomerase [NAD(P)(+)] (EC 1.1.1.383). Genes: ilvC (DV711_18220, A0A369W9R4)
  (2R)-2,3-dihydroxy-3-methylbutanoate + NADP(+) = (2S)-2-acetolactate + NADPH + H(+) [RHEA:22068]
  (2R,3R)-2,3-dihydroxy-3-methylpentanoate + NADP(+) = (S)-2-ethyl-2-hydroxy-3-oxobutanoate + NADPH + H(+) [RHEA:13493]
Step 3 of 4: dihydroxy-acid dehydratase (EC 4.2.1.9). Genes: ilvD (DV711_15210, A0A369WHM1)
  (2R,3R)-2,3-dihydroxy-3-methylpentanoate = (S)-3-methyl-2-oxopentanoate + H2O [RHEA:27694]
  (2R)-2,3-dihydroxy-3-methylbutanoate = 3-methyl-2-oxobutanoate + H2O [RHEA:24809]
Step 4 of 4: branched-chain-amino-acid transaminase (EC 2.6.1.42). Genes: DV711_14150 (A0A369WC55)
  L-isoleucine + 2-oxoglutarate = (S)-3-methyl-2-oxopentanoate + L-glutamate [RHEA:24801]
  L-valine + 2-oxoglutarate = 3-methyl-2-oxobutanoate + L-glutamate [RHEA:24813]
  L-leucine + 2-oxoglutarate = 4-methyl-2-oxopentanoate + L-glutamate [RHEA:18321]

Pathway: L-valine biosynthesis (amino-acid biosynthesis) in Motiliproteus coralliicola.
